Folate Metabolism in Salinimicrobium xinjiangense DSM 19287
Subsystem of EMBL GEMs Salinimicrobium xinjiangense DSM 19287, a genome-scale metabolic model of Salinimicrobium xinjiangense DSM 19287. It holds 11 reactions and 8 genes.
The model file names no subsystems; reactions are grouped by the subsystem or pathway that their identifiers have in BiGG, VMH, KEGG or MetaCyc, so a group may be only a fragment of its pathway.

- 7,8-Dihydrofolate + Nicotinamide adenine dinucleotide phosphate <=> Nicotinamide adenine dinucleotide phosphate - reduced + Folate in the cytosol. Dihydrofolate reductase, encoded by WP_029037868.1.
- ATP + Formate + 5,6,7,8-Tetrahydrofolate => 10-Formyltetrahydrofolate + ADP + Phosphate in the cytosol. Formate-tetrahydrofolate ligase (EC 6.3.4.3), encoded by WP_029036882.1 or WP_029037162.1.
- H2O + 5,10-Methenyltetrahydrofolate <=> 10-Formyltetrahydrofolate + H+ in the cytosol. Methenyltetrahydrofolate cyclohydrolase (EC 3.5.4.9), encoded by WP_029036882.1 or WP_029037162.1.
- Glycolaldehyde + H2O + Nicotinamide adenine dinucleotide => Glycolate + 2 H+ + Nicotinamide adenine dinucleotide - reduced in the cytosol. Glycolaldehyde dehydrogenase (EC 1.2.1.21), encoded by WP_051205210.1.
- ATP + 2 Amino 4 hydroxy 6 hydroxymethyl 7 8 dihydropteridine => AMP + H+ + 2 Amino 4 hydroxy 6 hydroxymethyl 7 8 dihydropteridine diphosphate in the cytosol. 2-amino-4-hydroxy-6-hydroxymethyldihydropteridine diphosphokinase, no gene assigned.
- 4-Aminobenzoate + 2 Amino 4 hydroxy 6 hydroxymethyl 7 8 dihydropteridine diphosphate => Dihydropteroate + Diphosphate in the cytosol. Dihydropteroate synthase (EC 2.5.1.15), encoded by WP_029037970.1.
- 5,10-Methylenetetrahydrofolate + Nicotinamide adenine dinucleotide phosphate <=> 5,10-Methenyltetrahydrofolate + Nicotinamide adenine dinucleotide phosphate - reduced in the cytosol. Methylenetetrahydrofolate dehydrogenase (NADP) (EC 1.5.1.5), encoded by WP_029037162.1.
- H2O + 5,10-Methenyltetrahydrofolate => 5-Formyltetrahydrofolate + H+ in the cytosol. Tetrahydrofolate aminomethyltransferase (EC 2.1.2.10), encoded by WP_029037474.1.
- 5-Formyltetrahydrofolate + H+ => H2O + 5,10-Methenyltetrahydrofolate in the cytosol. Aminomethyltransferase (EC 2.1.2.10), encoded by WP_029038147.1.
- 5,10-Methylenetetrahydrofolate + Nicotinamide adenine dinucleotide => 5,10-Methenyltetrahydrofolate + Nicotinamide adenine dinucleotide - reduced in the cytosol. Methylenetetrahydrofolate dehydrogenase  NAD (EC 1.5.1.15), encoded by WP_029037162.1.
- 2 H+ + 5,10-Methylenetetrahydrofolate + Nicotinamide adenine dinucleotide - reduced => 5-Methyltetrahydrofolate + Nicotinamide adenine dinucleotide in the cytosol. 5,10-methylenetetrahydrofolate reductase (NADH) (EC 1.5.1.20), encoded by WP_029035882.1.